Propanoate metabolism - Pasteurella aerogenes
KEGG pathway paet00640
Organism: Pasteurella aerogenes (Prokaryotes > Bacteria > other Gammaproteobacteria > unclassified Pasteurellaceae)
Genes are placed on KEGG's reference pathway by orthology. The organism may not use every step.
Class: Metabolism > Carbohydrate metabolism

[Reactions]
- 3-Oxopropanoate => Acetyl-CoA. 3-Oxopropanoate + CoA + NAD+ <=> Acetyl-CoA + CO2 + NADH + H+ (R00705, EC 1.2.1.18, 1.2.1.27). Catalysed by malonate-semialdehyde dehydrogenase (acetylating) / methylmalonate-semialdehyde dehydrogenase: hpcC (NCTC13378_01490).
- 3-Oxopropanoate => Acetyl-CoA. 3-Oxopropanoate + CoA + NADP+ <=> Acetyl-CoA + CO2 + NADPH + H+ (R00706, EC 1.2.1.18). Catalysed by malonate-semialdehyde dehydrogenase (acetylating) / methylmalonate-semialdehyde dehydrogenase: hpcC.
- (Z)-But-2-ene-1,2,3-tricarboxylate <=> (2S,3R)-3-Hydroxybutane-1,2,3-tricarboxylate. (2S,3R)-3-Hydroxybutane-1,2,3-tricarboxylate <=> (Z)-But-2-ene-1,2,3-tricarboxylate + H2O (R04425, EC 4.2.1.99). Catalysed by aconitate hydratase 2 / 2-methylisocitrate dehydratase: acnB (NCTC13378_01198).
- Propanoyl-CoA <=> Propionyladenylate. Propionyladenylate + CoA <=> AMP + Propanoyl-CoA (R00926, EC 6.2.1.1). Catalysed by acetyl-CoA synthetase: acsA (NCTC13378_00373).
- Propionyladenylate <=> Propanoate. ATP + Propanoate <=> Diphosphate + Propionyladenylate (R01354, EC 6.2.1.1). Catalysed by acetyl-CoA synthetase: acsA.
- Propanoyl phosphate <=> Propanoyl-CoA. Propanoyl-CoA + Orthophosphate <=> Propanoyl phosphate + CoA (R00921, EC 2.3.1.8). Catalysed by phosphate acetyltransferase: pta (NCTC13378_00682).
- 2-Oxobutanoate <=> Propanoyl-CoA. 2-Oxobutanoate + CoA <=> Propanoyl-CoA + Formate (R06987, EC 2.3.1.54). Catalysed by formate C-acetyltransferase: pflB (NCTC13378_01436).
- Enzyme N6-(dihydrolipoyl)lysine => Enzyme N6-(lipoyl)lysine. Enzyme N6-(dihydrolipoyl)lysine + NAD+ <=> Enzyme N6-(lipoyl)lysine + NADH + H+ (R07618, EC 1.8.1.4). Catalysed by dihydrolipoyl dehydrogenase: lpd (NCTC13378_00626).
- Propanoate <=> Propanoyl phosphate. ATP + Propanoate <=> ADP + Propanoyl phosphate (R01353, EC 2.7.2.1). Catalysed by acetate kinase: ackA (NCTC13378_00683).
- Acetyl-CoA => Malonyl-CoA. ATP + Acetyl-CoA + HCO3- <=> ADP + Orthophosphate + Malonyl-CoA (R00742, EC 6.4.1.2). Catalysed by acetyl-CoA carboxylase, biotin carboxylase subunit: accC (NCTC13378_00202); acetyl-CoA carboxylase carboxyl transferase subunit alpha: accA (NCTC13378_01074); acetyl-CoA carboxylase carboxyl transferase subunit beta: accD (NCTC13378_00651); acetyl-CoA carboxylase biotin carboxyl carrier protein: accB_1 (NCTC13378_00201), accB_2 (NCTC13378_01618).
- (S)-Methylmalonate semialdehyde => Propanoyl-CoA. (S)-Methylmalonate semialdehyde + CoA + NAD+ <=> Propanoyl-CoA + CO2 + NADH + H+ (R00935, EC 1.2.1.27). Catalysed by malonate-semialdehyde dehydrogenase (acetylating) / methylmalonate-semialdehyde dehydrogenase: hpcC.
- Succinate <=> Succinyl-CoA. ATP + Succinate + CoA <=> ADP + Orthophosphate + Succinyl-CoA (R00405, EC 6.2.1.5). Catalysed by succinyl-CoA synthetase alpha subunit: sucD (NCTC13378_01127); succinyl-CoA synthetase beta subunit: sucC (NCTC13378_01128).
- Glycerone phosphate => Methylglyoxal. Glycerone phosphate <=> Methylglyoxal + Orthophosphate (R01016, EC 4.2.3.3). Catalysed by methylglyoxal synthase: mgsA (NCTC13378_01013).
- Propane-1,2-diol <=> (S)-Lactaldehyde. Propane-1,2-diol + NAD+ <=> (S)-Lactaldehyde + NADH + H+ (R02257, EC 1.1.1.77). Catalysed by lactaldehyde reductase: adhE_2 (NCTC13378_02025).
